Cytoskeleton organisation > microtubular network > microtubule dynamics > microtubule (MT) plus-end-tracking
Ananas comosus, MapMan bin assignment (PLAZA 5.0)

Identifier: 20.1.5.1
Parent bin: Cytoskeleton organisation > microtubular network > microtubule dynamics
Child terms with annotated genes: Cytoskeleton organisation > microtubular network > microtubule dynamics > microtubule (MT) plus-end-tracking > MT plus-end-tracking protein (EB1) (2); Cytoskeleton organisation > microtubular network > microtubule dynamics > microtubule (MT) plus-end-tracking > MT plus-end-tracking protein (GPT) (1); Cytoskeleton organisation > microtubular network > microtubule dynamics > microtubule (MT) plus-end-tracking > MT plus-end-tracking protein (SPR1) (4)

Cytoskeleton organisation > microtubular network > microtubule dynamics > microtubule (MT) plus-end-tracking > MT plus-end-tracking protein (EB1) (2):
- LOC109724270 (microtubule-associated protein RP/EB family member 1B-like)
- Aco016332

Cytoskeleton organisation > microtubular network > microtubule dynamics > microtubule (MT) plus-end-tracking > MT plus-end-tracking protein (GPT) (1):
Aco011018

Cytoskeleton organisation > microtubular network > microtubule dynamics > microtubule (MT) plus-end-tracking > MT plus-end-tracking protein (SPR1) (4):
Aco000115, LOC109703461, LOC109707125, LOC109707243
